Organism: Agromyces tardus. Proteins placed by automatic annotation (unreviewed entries).

Sub-pathway: 5-phospho-alpha-D-ribose 1-diphosphate from D-ribose 5-phosphate (route I)
Step 1 of 1: ribose-phosphate diphosphokinase (EC 2.7.6.1). Genes: prs (EDM22_10185, A0A3M8AD69)
  D-ribose 5-phosphate + ATP = 5-phospho-alpha-D-ribose 1-diphosphate + AMP + H(+) [RHEA:15609]

Pathway: 5-phospho-alpha-D-ribose 1-diphosphate biosynthesis (metabolic intermediate biosynthesis) in Agromyces tardus.
